Organism: Desulfoscipio gibsoniae DSM 7213. Proteins placed by automatic annotation (unreviewed entries).

Sub-pathway: AMP from ADP
Step 1 of 1: adenylate kinase (EC 2.7.4.3). Genes: adk (Desgi_2013, R4KLM4)
  AMP + ATP = 2 ADP [RHEA:12973]

Pathway: AMP biosynthesis via salvage pathway (purine metabolism) in Desulfoscipio gibsoniae DSM 7213.
